Acarbose and validamycin biosynthesis - Methanothermobacter sp. THM-1
KEGG pathway mthm00525
Organism: Methanothermobacter sp. THM-1 (Prokaryotes > Archaea > Methanobacteriota > Methanothermobacter)
The steps and any description are KEGG's general ones. This genome's genes are matched to them by orthology.
Class: Metabolism > Biosynthesis of other secondary metabolites

## Reactions
  D-Glucose 1-phosphate => dTDP-glucose. dTTP + D-Glucose 1-phosphate <=> Diphosphate + dTDP-glucose (R02328, EC 2.7.7.24). Catalysed by UDP-N-acetylglucosamine diphosphorylase / glucose-1-phosphate thymidylyltransferase / UDP-N-acetylgalactosamine diphosphorylase / glucosamine-1-phosphate N-acetyltransferase / galactosamine-1-phosphate N-acetyltransferase: FZP57_00570.
  dTDP-glucose => dTDP-4-oxo-6-deoxy-D-glucose. dTDP-glucose <=> dTDP-4-oxo-6-deoxy-D-glucose + H2O (R06513, EC 4.2.1.46). Catalysed by dTDP-glucose 4,6-dehydratase: rfbB (FZP57_01505), FZP57_03645.

## Compounds on the reference map, across all species
D-Glucose 1-phosphate; dTDP-glucose; dTDP-4-amino-4,6-dideoxy-D-glucose; Acarbose; dTDP-4-oxo-6-deoxy-D-glucose; Validamycin A; 2-epi-5-epi-Valiolone; 2-epi-5-epi-Valiolone 7-phosphate; 5-epi-Valiolone 7-phosphate; 5-epi-Valiolone; 2-Keto-5-epi-valiolone; Valienone; Valienone 7-phosphate; Salbostatin; Cetoniacytone A; Validoxylamine A; alpha-D-Sedoheptulopyranose 7-phosphate; Acarbose 7IV-phosphate; 5-epi-Valiolol 7-phosphate; 1-epi-Valienol 7-phosphate; 1,7-Diphospho-1-epi-valienol; NDP-1-epi-valienol 7-phosphate; dTDP-acarviose-7-phosphate; 1-epi-Valienol 1-phosphate; NDP-1-epi-valienol; Salbostatin 6'-phosphate; Validamine 7-phosphate; Validone 7-phosphate; Validoxylamine A 7'-phosphate; 2-Amino-5-epi-valiolone; 2-Aminovalienone; Cetoniacytone B; Validamycin B; Valienol 1-phosphate; GDP-valienol; Valienol 7-phosphate

## Related pathways
  Pentose phosphate pathway; Amino sugar and nucleotide sugar metabolism
